Gpbp1l1
Organism: Mus musculus (translated from human by orthology)
Identifier: Q6NZP2
Protein name: Vasculin-like protein 1

Regulation collected from pathway and interaction resources:
Signalling regulators without a cited paper, each activates Gpbp1l1: A0A0G2JGW6, Gsk3b, Prkca, Prp4k [Wang]; Clk2 [PhosphoNetworks, Wang]
Foxp3 (Forkhead box protein P3) regulates transcription of Gpbp1l1 [HTRIdb; PMID 20554955]
Binding partners, no direction known: Cnot11 [HINT, HuRI, IntAct; PMID 33961781, 32296183]; Eif3e [HINT, HPRD, IntAct, SPIKE; PMID 33961781, 16189514, 17145710]; Ewsr1 [HPRD, SPIKE; PMID 16189514, 17145710]; Plekhf2 [HPRD, SPIKE; PMID 16189514, 17145710]